Enterobactin biosynthesis in Pseudomonas abietaniphila

Class: Siderophore biosynthesis. Proteins placed by automatic annotation (unreviewed entries).

Member. Genes: SAMN05216605_106158 (A0A1G8C5L8)
  apo-[aryl-carrier protein] + CoA = holo-[aryl-carrier protein] + adenosine 3',5'-bisphosphate + H(+) [RHEA:48404]
  apo-[peptidyl-carrier protein] + CoA = holo-[peptidyl-carrier protein] + adenosine 3',5'-bisphosphate + H(+) [RHEA:46228]
